Organism: Thiospirochaeta perfilievii. Proteins placed by automatic annotation (unreviewed entries).

Member: dTDP-4-dehydrorhamnose 3,5-epimerase (EC 5.1.3.13). Genes: rfbC (EW093_13185, A0A5C1QG90)
  dTDP-4-dehydro-6-deoxy-alpha-D-glucose = dTDP-4-dehydro-beta-L-rhamnose [RHEA:16969]
Member: dTDP-4-dehydrorhamnose reductase (EC 1.1.1.133). Genes: rfbD (EW093_13190, A0A5C1QC06)
  dTDP-beta-L-rhamnose + NADP(+) = dTDP-4-dehydro-beta-L-rhamnose + NADPH + H(+) [RHEA:21796]

Pathway: dTDP-L-rhamnose biosynthesis (carbohydrate biosynthesis) in Thiospirochaeta perfilievii.
